Flavobacterium_frigidarium_S25_bc21_testmultiplegenomes (TheMEMOLab/SalmonMicrobialGenomeAtlas_SMGA): beta-Alanine metabolism
Organism: Flavobacterium frigidarium
3 reactions and 4 genes.
The model file names no subsystems; reactions are grouped by the subsystem or pathway that their identifiers have in BiGG, VMH, KEGG or MetaCyc, so a group may be only a fragment of its pathway.

1. L aspartate 1 carboxy lyase beta alanine forming (R_rxn00346), EC 4.1.1.11, 4.1.1.15
   H+ + L-Aspartate => CO2 + Beta-Alanine  (cytosol)
   Genes: Flavobacterium_frigidarium_S25_bc21__testmultiplegenomes.RAST.CDS.1546

2. 3 aminopropanal NAD plus oxidoreductase (R_rxn00653), EC 1.2.1.-, 1.2.1.19, 1.2.1.3
   2 H+ + Nicotinamide adenine dinucleotide - reduced + Beta-Alanine <=> H2O + Nicotinamide adenine dinucleotide + Beta-Aminopropion aldehyde  (cytosol)
   Genes: Flavobacterium_frigidarium_S25_bc21__testmultiplegenomes.RAST.CDS.541 or Flavobacterium_frigidarium_S25_bc21__testmultiplegenomes.RAST.CDS.1959

3. Pantoate beta alanine ligase AMP forming (R_rxn01791), EC 6.3.2.1
   ATP + Beta-Alanine + pant_R => 2 H+ + Diphosphate + AMP + pnto_R  (cytosol)
   Genes: Flavobacterium_frigidarium_S25_bc21__testmultiplegenomes.RAST.CDS.1545

Genes: Flavobacterium_frigidarium_S25_bc21__testmultiplegenomes.RAST.CDS.1546, Flavobacterium_frigidarium_S25_bc21__testmultiplegenomes.RAST.CDS.541, Flavobacterium_frigidarium_S25_bc21__testmultiplegenomes.RAST.CDS.1959, Flavobacterium_frigidarium_S25_bc21__testmultiplegenomes.RAST.CDS.1545